Organism: Phnomibacter ginsenosidimutans SB-02, genome GCF_009740285.1 (Bacteroidota); 2 of 2 orthologous groups of one pathway present.

- AdhE, Succinate-semialdehyde dehydrogenase (COG1012; EC 1.2.1.16): GLV81_RS01790 (WP_157476313.1, 682 aa), GLV81_RS04575 (WP_157477270.1, 509 aa), GLV81_RS05240 (WP_157477468.1, 495 aa), GLV81_RS08170 (WP_157478435.1, 542 aa), GLV81_RS09825 (WP_197428209.1, 331 aa), GLV81_RS16805 (WP_157479903.1, 509 aa), GLV81_RS18155 (WP_157480302.1, 334 aa), GLV81_RS18160 (WP_157480303.1, 134 aa), GLV81_RS19375 (WP_197428208.1, 171 aa)
  (1) succinate semialdehyde + NADP(+) + H2O = succinate + NADPH + 2 H(+). (2) succinate semialdehyde + NAD(+) + H2O = succinate + NADH + 2 H(+)
- PutA, Proline dehydrogenase (COG0506; EC 1.5.5.2): GLV81_RS10815 (WP_157478879.1, 412 aa)
  L-proline + a quinone = (S)-1-pyrroline-5-carboxylate + a quinol + H(+)

Pathway or system: Proline degradation.
